Arginine biosynthesis - Glutamicibacter protophormiae
KEGG pathway gpr00220
Organism: Glutamicibacter protophormiae (Prokaryotes > Bacteria > Actinomycetota > Glutamicibacter)
Genes are placed on KEGG's reference pathway by orthology. The organism may not use every step.
Only part of this genome's gene assignments is listed here.
Class: Metabolism > Amino acid metabolism

[Ornithine biosynthesis, glutamate => ornithine (module M00028, complete in this genome)]
1) L-Glutamate => N-Acetyl-L-glutamate. Acetyl-CoA + L-Glutamate <=> CoA + N-Acetyl-L-glutamate (R00259, EC 2.3.1.1). Catalysed by amino-acid N-acetyltransferase: JQN66_00580; glutamate N-acetyltransferase / amino-acid N-acetyltransferase: argJ (JQN66_05850).
2) N-Acetyl-L-glutamate => N-Acetyl-L-glutamate 5-phosphate. ATP + N-Acetyl-L-glutamate <=> ADP + N-Acetyl-L-glutamate 5-phosphate (R02649, EC 2.7.2.8). Catalysed by acetylglutamate kinase: argB (JQN66_05855).
3) N-Acetyl-L-glutamate 5-phosphate => N-Acetyl-L-glutamate 5-semialdehyde. N-Acetyl-L-glutamate 5-semialdehyde + Orthophosphate + NADP+ <=> N-Acetyl-L-glutamate 5-phosphate + NADPH + H+ (R03443, EC 1.2.1.38). Catalysed by N-acetyl-gamma-glutamyl-phosphate reductase: JQN66_05845.
4) N-Acetyl-L-glutamate 5-semialdehyde => N-Acetylornithine. N-Acetylornithine + 2-Oxoglutarate <=> N-Acetyl-L-glutamate 5-semialdehyde + L-Glutamate (R02283, EC 2.6.1.11). Catalysed by acetylornithine/N-succinyldiaminopimelate aminotransferase: JQN66_05860.
5) N-Acetylornithine => L-Ornithine. N-Acetylornithine + H2O <=> Acetate + L-Ornithine (R00669, EC 3.5.1.16). Catalysed by acetylornithine deacetylase: argE (JQN66_07895), JQN66_14295. Alternatively: N-Acetylornithine + L-Glutamate <=> L-Ornithine + N-Acetyl-L-glutamate (R02282, EC 2.3.1.35). Catalysed by glutamate N-acetyltransferase / amino-acid N-acetyltransferase: argJ.

[Arginine biosynthesis, ornithine => arginine (module M00844, complete in this genome)]
1) Carbamoyl phosphate + L-Ornithine => L-Citrulline. Carbamoyl phosphate + L-Ornithine <=> Orthophosphate + L-Citrulline (R01398, EC 2.1.3.3). Catalysed by ornithine carbamoyltransferase: argF (JQN66_05865).
2) L-Citrulline + L-Aspartate => N-(L-Arginino)succinate. ATP + L-Citrulline + L-Aspartate <=> AMP + Diphosphate + N-(L-Arginino)succinate (R01954, EC 6.3.4.5). Catalysed by argininosuccinate synthase: argG (JQN66_10465).
3) N-(L-Arginino)succinate => L-Arginine + Fumarate. N-(L-Arginino)succinate <=> Fumarate + L-Arginine (R01086, EC 4.3.2.1). Catalysed by argininosuccinate lyase: argH (JQN66_05880).

[Ornithine-ammonia cycle (module M00978, partly present)]
1) Ammonia => L-Glutamine. ATP + L-Glutamate + Ammonia <=> ADP + Orthophosphate + L-Glutamine (R00253, EC 6.3.1.2). Catalysed by glutamine synthetase: glnA (JQN66_10725), glnA (JQN66_10750).
2) L-Glutamine => Carbamoyl phosphate. 2 ATP + L-Glutamine + HCO3- + H2O <=> 2 ADP + Orthophosphate + L-Glutamate + Carbamoyl phosphate (R00575, EC 6.3.5.5). Catalysed by carbamoyl-phosphate synthase large subunit: carB (JQN66_08790); carbamoyl-phosphate synthase small subunit: carA (JQN66_08795).
3) Carbamoyl phosphate => L-Citrulline. Reaction R01398 (argF), as in step 1 of module M00844.
4) L-Citrulline => N-(L-Arginino)succinate. Reaction R01954 (argG), as in step 2 of module M00844.
5) N-(L-Arginino)succinate => L-Arginine. Reaction R01086 (argH), as in step 3 of module M00844.
6) L-Arginine => CO2 + Ammonia. Reaction R13308.

[Further reactions]
N-Acetyl-L-citrulline => L-Citrulline. N-Acetyl-L-citrulline + H2O <=> Acetate + L-Citrulline (R09107, EC 3.5.1.16). Catalysed by acetylornithine deacetylase: argE, JQN66_14295.
L-Glutamate <=> Ammonia. L-Glutamate + NAD+ + H2O <=> 2-Oxoglutarate + Ammonia + NADH + H+ (R00243, EC 1.4.1.2). Catalysed by glutamate dehydrogenase: JQN66_10910.
L-Glutamate <=> Ammonia. L-Glutamate + NADP+ + H2O <=> 2-Oxoglutarate + Ammonia + NADPH + H+ (R00248, EC 1.4.1.4). Catalysed by glutamate dehydrogenase (NADP+): gdhA (JQN66_12680).
L-Glutamine => Ammonia. L-Glutamine + H2O <=> L-Glutamate + Ammonia (R00256, EC 3.5.1.2, 6.3.5.5). Catalysed by glutaminase: glsA (JQN66_15065); carbamoyl-phosphate synthase large subunit: carB; carbamoyl-phosphate synthase small subunit: carA; phosphoribosylformylglycinamidine synthase subunit PurQ / glutaminase: purQ (JQN66_01550).
2-Oxoglutarate => L-Glutamate. L-Alanine + 2-Oxoglutarate <=> Pyruvate + L-Glutamate (R00258, EC 2.6.1.2). Catalysed by alanine-synthesizing transaminase: JQN66_11670.
2-Oxoglutarate => L-Glutamate. L-Aspartate + 2-Oxoglutarate <=> Oxaloacetate + L-Glutamate (R00355, EC 2.6.1.1). Catalysed by aspartate aminotransferase: JQN66_12150.

[Modules complete in this genome]
Ornithine biosynthesis, glutamate => ornithine (M00028)
Arginine biosynthesis, ornithine => arginine (M00844)
